Pathway: Quorum sensing - Arthrobacter zhaoxinii
KEGG pathway azx02024
Organism: Arthrobacter zhaoxinii (Prokaryotes > Bacteria > Actinomycetota > Arthrobacter)
Derived from the reference map by orthology, which does not show that the pathway is active here.
Class: Cellular Processes > Cellular community - prokaryotes

Quorum sensing (QS) is a regulatory system that allows bacteria to share information about cell density and adjust gene expression accordingly. All QS bacteria produce and release chemical signal molecules called autoinducers (AIs) that increase in concentration as a function of cell density. The most commonly studied AIs belong to one of the following three categories: acylated homoserine lactones, also referred to as AI-1, used by Gram-negative bacteria; peptide signals, used by Gram-positive bacteria; and AI-2, used by both Gram-negative and Gram-positive bacteria. QS can be divided into at least 4 steps: production of AIs by the bacterial cell; release of AIs, either actively or passively, into the surrounding environment; recognition of AIs by specific receptors; and leading to changes in gene regulation once they exceed a threshold concentration. The processes controlled by QS include virulence, competence, conjugation, antibiotic production, motility, sporulation, and biofilm formation.

Genes
N2K95_07545: anthranilate synthase component I [K01657; EC 4.1.3.27]
N2K95_11545: glycosyltransferase [K12990; EC 2.4.1.-]
N2K95_06155: 3-deoxy-7-phosphoheptulonate synthase class II [K01626; EC 2.5.1.54]
N2K95_07970: response regulator [K07667]
N2K95_08120: glutamate decarboxylase [K01580; EC 4.1.1.15]
N2K95_08115: amino acid permease [K20265]
N2K95_04310: ABC transporter substrate-binding protein [K01999]
N2K95_11220: ABC transporter substrate-binding protein [K01999]
N2K95_04330: branched-chain amino acid ABC transporter permease [K01997]
N2K95_11210: branched-chain amino acid ABC transporter permease [K01997]
N2K95_04325: branched-chain amino acid ABC transporter permease [K01998]
N2K95_11215: branched-chain amino acid ABC transporter permease [K01998]
N2K95_04320: ABC transporter ATP-binding protein [K01995]
N2K95_11200: ABC transporter ATP-binding protein [K01995]
N2K95_04315: ABC transporter ATP-binding protein [K01996]
N2K95_11205: ABC transporter ATP-binding protein [K01996]
N2K95_02990: long-chain-fatty-acid--CoA ligase [K01897; EC 6.2.1.3]
N2K95_04530: AMP-dependent synthetase/ligase [K01897; EC 6.2.1.3]
N2K95_06130: AMP-dependent synthetase/ligase [K01897; EC 6.2.1.3]
N2K95_14420: long-chain-fatty-acid--CoA ligase [K01897; EC 6.2.1.3]
N2K95_15695: long-chain fatty acid--CoA ligase [K01897; EC 6.2.1.3]
N2K95_13740: Crp/Fnr family transcriptional regulator [K10914]
N2K95_05170: DMT family transporter [K09936]
N2K95_12130: ABC transporter substrate-binding protein [K15580]
N2K95_12125: ABC transporter permease [K15581]
N2K95_12120: ABC transporter permease [K15582]
N2K95_10830: ABC transporter ATP-binding protein [K10823]
N2K95_11325: ABC transporter ATP-binding protein [K10823]
N2K95_12115: ABC transporter ATP-binding protein [K10823]
N2K95_10810: ABC transporter substrate-binding protein [K02035]
N2K95_10835: ABC transporter substrate-binding protein [K02035]
N2K95_12165: ABC transporter substrate-binding protein [K02035]
N2K95_01575: ABC transporter permease [K02033]
N2K95_10815: ABC transporter permease [K02033]
N2K95_12160: ABC transporter permease [K02033]
N2K95_01570: dipeptide/oligopeptide/nickel ABC transporter permease/ATP-binding protein [K02031]
N2K95_10820: ABC transporter permease [K02034]
N2K95_12155: ABC transporter permease [K02034]
N2K95_12150: ABC transporter ATP-binding protein [K02031]
N2K95_01565: ATP-binding cassette domain-containing protein [K02032]
yidC (N2K95_16225): membrane protein insertase YidC [K03217]
secE (N2K95_12815): preprotein translocase subunit SecE [K03073]
secG (N2K95_08345): preprotein translocase subunit SecG [K03075]
secY (N2K95_12565): preprotein translocase subunit SecY [K03076]
N2K95_09330: preprotein translocase subunit YajC [K03210]
secA (N2K95_11645): preprotein translocase subunit SecA [K03070; EC 7.4.2.8]
ftsY (N2K95_10350): signal recognition particle-docking protein FtsY [K03110]
ffh (N2K95_10330): signal recognition particle protein [K03106; EC 3.6.5.4]
